iWV1314 (panAsp-GEM): Uptake reactions (Amino acids)
Organism: Aspergillus oryzae
20 reactions.

Boundary reactions, extracellular space, closed by default: L-alanine; L-arginine; L-asparagine; L-aspartate; L-cysteine; L-glutamate; L-glutamine; glycine; L-histidine; L-isoleucine; L-leucine; L-lysine; L-methionine; L-phenylalanine; L-proline; L-serine; L-threonine; L-tryptophan; L-tyrosine; L-valine.